# External stimuli response > light > red/far red light > phytochrome-mediated agravitropism

Organism: Trochodendron aralioides
Source: MapMan bin assignment (PLAZA 5.0)

External stimuli response > light > red/far red light > phytochrome-mediated agravitropism > regulator (GIL1) (2):
TAR369G0174, TAR623G0160

Identifier: 26.1.1.8
Parent bin: External stimuli response > light > red/far red light
Child terms with annotated genes: External stimuli response > light > red/far red light > phytochrome-mediated agravitropism > regulator (GIL1) (2)
